Vitamin B6 metabolism - Bacteroides fragilis YCH46
KEGG pathway bfr00750
Organism: Bacteroides fragilis YCH46 (Prokaryotes > Bacteria > Bacteroidota > Bacteroides)
Genes are placed on KEGG's reference pathway by orthology. The organism may not use every step.
Class: Metabolism > Metabolism of cofactors and vitamins

[Pyridoxal phosphate biosynthesis, erythrose-4P => pyridoxal-P (module M00124, partly present)]
1) D-Erythrose 4-phosphate <=> 4-Phospho-D-erythronate. Reaction R01825. No gene is listed for this step.
2) 4-Phospho-D-erythronate <=> 2-Oxo-3-hydroxy-4-phosphobutanoate. 4-Phospho-D-erythronate + NAD+ <=> 2-Oxo-3-hydroxy-4-phosphobutanoate + NADH + H+ (R04210, EC 1.1.1.290). Catalysed by erythronate-4-phosphate dehydrogenase: BF0222.
3) 2-Oxo-3-hydroxy-4-phosphobutanoate <=> O-Phospho-4-hydroxy-L-threonine. O-Phospho-4-hydroxy-L-threonine + 2-Oxoglutarate <=> 2-Oxo-3-hydroxy-4-phosphobutanoate + L-Glutamate (R05085, EC 2.6.1.52). Catalysed by phosphoserine aminotransferase: BF2018.
4) O-Phospho-4-hydroxy-L-threonine => 2-Amino-3-oxo-4-phosphonooxybutyrate. Reaction R05681. No gene is listed for this step.
5) 2-Amino-3-oxo-4-phosphonooxybutyrate => 3-Amino-2-oxopropyl phosphate. Reaction R07406. No gene is listed for this step.
6) 3-Amino-2-oxopropyl phosphate => Pyridoxine phosphate. 3-Amino-2-oxopropyl phosphate + 1-Deoxy-D-xylulose 5-phosphate <=> Pyridoxine phosphate + Orthophosphate + 2 H2O (R05838, EC 2.6.99.2). Catalysed by pyridoxine 5-phosphate synthase: BF3967.
7) Pyridoxine phosphate => Pyridoxal phosphate. Pyridoxine phosphate + Oxygen <=> Hydrogen peroxide + Pyridoxal phosphate (R00278, EC 1.4.3.5). Catalysed by pyridoxamine 5'-phosphate oxidase: BF1453.

[Further reactions]
* O-Phospho-4-hydroxy-L-threonine => 4-Hydroxy-L-threonine. O-Phospho-4-hydroxy-L-threonine + H2O <=> 4-Hydroxy-L-threonine + Orthophosphate (R05086, EC 4.2.3.1). Catalysed by threonine synthase: BF0610.
* Pyridoxal => Pyridoxal phosphate. ATP + Pyridoxal <=> ADP + Pyridoxal phosphate (R00174, EC 2.7.1.35). Catalysed by pyridoxine kinase: BF3591.
* Pyridoxine <=> Pyridoxal. Pyridoxine + Oxygen <=> Pyridoxal + Hydrogen peroxide (R01711, EC 1.4.3.5). Catalysed by pyridoxamine 5'-phosphate oxidase: BF1453.
* Pyridoxine => Pyridoxine phosphate. ATP + Pyridoxine <=> ADP + Pyridoxine phosphate (R01909, EC 2.7.1.35). Catalysed by pyridoxine kinase: BF3591.
* Pyridoxamine phosphate => Pyridoxal phosphate. Pyridoxamine phosphate + H2O + Oxygen <=> Pyridoxal phosphate + Ammonia + Hydrogen peroxide (R00277, EC 1.4.3.5). Catalysed by pyridoxamine 5'-phosphate oxidase: BF1453.
* Pyridoxamine <=> Pyridoxal. Pyridoxamine + H2O + Oxygen <=> Pyridoxal + Ammonia + Hydrogen peroxide (R01710, EC 1.4.3.5). Catalysed by pyridoxamine 5'-phosphate oxidase: BF1453.
* Pyridoxamine => Pyridoxamine phosphate. ATP + Pyridoxamine <=> ADP + Pyridoxamine phosphate (R02493, EC 2.7.1.35). Catalysed by pyridoxine kinase: BF3591.
